Path2Models BMID000000141580: Styrene degradation
Organism: Debaryomyces hansenii (strain ATCC 36239 / CBS 767 / JCM 1990 / NBRC 0083 / IGC 2968)
3 reactions and 3 genes.
The model assigns no subsystems; reactions are grouped by the KEGG pathway of their KEGG reaction, so a group may be only a fragment of its pathway. Arrows are two-way because the pipeline did not curate directions.

1. Phenylacetaldehyde:NAD+ oxidoreductase (MNXR652_i), EC 1.2.1.39, 1.2.1.5
   H2O + phenylacetaldehyde + NAD(+) ⇌ 2 H(+) + NADH(2-) + phenylacetate  (intracellular)
   Genes: DEHA2G22572g

2. R05487 (MNXR16142_i), EC 1.14.13.-
   H2O + (2-hydroxyphenyl)acetate + NAD(+) ⇌ H(+) + NADH(2-) + dioxygen + phenylacetate  (intracellular)
   Genes: DEHA2D03168g

3. 2-phenylacetamide amidohydrolase (MNXR706_i), EC 3.5.1.4
   H(+) + H2O + 2-phenylacetamide ⇌ H(+) + NH4(+) + phenylacetate  (intracellular)
   Genes: DEHA2E23342g